Glycolysis in Abyssicoccus albus S31

Genome GCF_001989575.1 (Bacilli); 10 of 18 orthologous groups present.

- Pgi, Glucose-6-phosphate isomerase (COG0166; EC 5.3.1.9): BVH56_RS06570 (WP_077140679.1, 442 aa)
- PfkA, 6-phosphofructokinase, ATP- or PPi-dependent (COG0205; EC 2.7.1.11;EC 2.7.1.90): BVH56_RS05870 (WP_077140557.1, 319 aa)
- RbsK, 6-phosphofructokinase, ribokinase family (COG0524; EC 2.7.1.11): BVH56_RS06945 (WP_077140749.1, 320 aa)
- Fba1, Fructose bisphosphate aldolase, class I (COG3588; EC 4.1.2.13): BVH56_RS01815 (WP_077139845.1, 296 aa)
- TpiA, Triosephosphate isomerase (COG0149; EC 5.3.1.1): BVH56_RS06995 (WP_077140757.1, 252 aa)
- GapA, Glyceraldehyde-3-phosphate dehydrogenase (COG0057; EC 1.2.1.12): BVH56_RS05820 (WP_077140547.1, 334 aa), BVH56_RS07005 (WP_077140759.1, 337 aa)
- Pgk, 3-phosphoglycerate kinase (COG0126; EC 2.7.2.3): BVH56_RS07000 (WP_077140758.1, 396 aa)
- GpmI, Phosphoglycerate mutase, BPG-independent (COG0696; EC 5.4.2.12): BVH56_RS06990 (WP_077140756.1, 512 aa)
- Eno, Enolase (COG0148; EC 4.2.1.11): BVH56_RS06985 (WP_077140755.1, 436 aa)
- PykF, Pyruvate kinase (COG0469; EC 2.7.1.40): BVH56_RS05865 (WP_077140556.1, 586 aa)
Not found in this genome: Glk (COG0837), Hxk (COG5026), OxdD (COG2140), Pfk2 (COG4809), Fba (COG0191), FbaB (COG1830), GpmA (COG0588), ApgM (COG3635)
